Thiosulfate disproportionation III (rhodanese)

Organism: Lactuca sativa
Source: Plant Reactome R-LSA-1119581; GO: sulfur compound metabolic process (GO:0006790)

Inferred computationally, by protein orthology, from the curated rice pathway; names of forms and residue numbers follow that pathway's proteins.

Part of: Inorganic nutrients metabolism

Steps:

Step 1: thiosulfate+hydrogen cyanide->sulfite+thiocyanate
Reaction: HCN + thiosulfate -> H2SO3 + thiocyanate
Takes place in: cytosol
Catalysed by: gene-LSAT_7X110680, thiosulfate-cyanide sulfurtransferase activity (EC 2.8.1.1)
Where:
  HCN = hydrogen cyanide
  H2SO3 = sulfurous acid

Genes (1): gene-LSAT_7X110680